Organism: Paracoccus homiensis. Proteins placed by automatic annotation (unreviewed entries).

Member: glucose-1-phosphate adenylyltransferase (EC 2.7.7.27). Genes: glgC (SAMN04489858_101325, A0A1H9YVL8)
  alpha-D-glucose 1-phosphate + ATP + H(+) = ADP-alpha-D-glucose + diphosphate [RHEA:12120]
Member: starch synthase (EC 2.4.1.21). Genes: glgA (SAMN04489858_101324, A0A1H9YVP5)
  [(1->4)-alpha-D-glucosyl](n) + ADP-alpha-D-glucose = [(1->4)-alpha-D-glucosyl](n+1) + ADP + H(+) [RHEA:18189]
Other members. Genes: glgB (SAMN04489858_101326, A0A1H9YX40)

Pathway: glycogen biosynthesis (glycan biosynthesis) in Paracoccus homiensis.
